Pyruvate Decarboxylation to Acetyl-CoA (SMP0310345, PW316002)

Organism: Veillonella dispar ATCC 17748
Category: Metabolite Pathway / Metabolic
Propagated by homology from SMP0002095

Description
The multi-enzyme complex catalyze three reactions that constitute a cycle, which is an essential source of acetyl-CoA. Pyruvate dehydrogenase E1 and dihydrolipoyllysine-residue acetyltransferase catalyzes pyruvic acid to acetyl-CoA and CO2. Acetyl-CoA is required for the TCA cycle. Lipoamide dehydrogenase reduces NAD+ to NADH.

Reactions among these elements
1. Pyruvic acid + a [pyruvate dehydrogenase E2 protein] N6-lipoyl-L-lysine + Hydrogen Ion => a [pyruvate dehydrogenase E2 protein] N6-S-acetyldihydrolipoyl-L-lysine + Carbon dioxide; catalyst: pyruvate dehydrogenase
2. NAD + Coenzyme A + Pyruvic acid => Acetyl-CoA + Carbon dioxide + NADH

Proteins
Decarboxylase ; Oxidoreductase; Pyruvate dehydrogenase

Genes in the diagram
VEIDISOL_01289, gcdC, VEIDISOL_01590

Compounds and other labels in the diagram
a [pyruvate dehydrogenase E2 protein] N6-dihydrolipoyl-L-lysine; a [pyruvate dehydrogenase E2 protein] N6-lipoyl-L-lysine; a [pyruvate dehydrogenase E2 protein] N6-S-acetyldihydrolipoyl-L-lysine; Acetyl-CoA; Carbon dioxide; Coenzyme A; diphosphate; Disulfide ; Glutaconyl-CoA; Hydrogen Ion; NAD; NADH; Protein; Pyridine; Pyruvic acid; Thiamine